EMBL GEMs Ideonella sakaiensis 201 F6: Fatty acid activation
Organism: Ideonella sakaiensis 201 F6
3 reactions and 4 genes.
The model file names no subsystems; reactions are grouped by the subsystem or pathway that their identifiers have in BiGG, VMH, KEGG or MetaCyc, so a group may be only a fragment of its pathway.

reaction | equation | compartment | EC | gene rule | PMID
FACOAL160: Fatty acid  CoA ligase  hexadecanoate | ATP + CoA + Hexadecanoate (n-C16:0) → AMP + Palmitoyl-CoA (n-C16:0CoA) + Diphosphate | cytosol | 6.2.1.3 | WP_054018610.1 or WP_054018641.1 or WP_054019811.1 or WP_054021091.1 | -
FACOAL161: Fatty acid  CoA ligase  hexadecenoate | ATP + CoA + Hexadecenoate (n-C16:1) → AMP + Hexadecenoyl-CoA (n-C16:1CoA) + Diphosphate | cytosol | - | WP_054018610.1 or WP_054019811.1 or WP_054021091.1 | -
FACOAL181: Fatty acid  CoA ligase  octadecenoate | ATP + CoA + Octadecenoate (n-C18:1) → AMP + Octadecenoyl-CoA (n-C18:1CoA) + Diphosphate | cytosol | - | WP_054018610.1 or WP_054019811.1 or WP_054021091.1 | -

Genes: WP_054018610.1, WP_054018641.1, WP_054019811.1, WP_054021091.1